CDP-diacylglycerol biosynthesis in Heterostelium album PN500

Class: Phospholipid metabolism. Proteins placed by automatic annotation (unreviewed entries).

Sub-pathway: CDP-diacylglycerol from sn-glycerol 3-phosphate
Step 3 of 3: phosphatidate cytidylyltransferase (EC 2.7.7.41). Genes: cdsA (PPL_04037, D3B5U9)
  a 1,2-diacyl-sn-glycero-3-phosphate + CTP + H(+) = a CDP-1,2-diacyl-sn-glycerol + diphosphate [RHEA:16229]

Not placed at a step:
Other members. Genes: PPL_01744 (D3B0C8)
